Organism: Massilistercora timonensis Marseille-P3756, genome GCF_900312975.1 (Clostridia); 1 of 12 orthologous groups of one pathway present.

- MoaB, Molybdopterin adenylyltransferase MoaB/MogA (COG0521; EC 2.7.7.75): C9996_RS01965 (WP_106788532.1, 156 aa)
Not found in this genome: ModA (COG0725), ModB (COG4149), ModC (COG4148), MoaA (COG2896), MoaC (COG0315), MoaE (COG0314), MoaD (COG1977), MobA (COG0746), MobB (COG1763), ThiF (COG0476), MoeA (COG0303)

Pathway or system: Molybdopterin biosynthesis.
